Biosynthesis of unsaturated fatty acids - Serratia rhizosphaerae
KEGG pathway srhz01040
Organism: Serratia rhizosphaerae (Prokaryotes > Bacteria > Enterobacteria > Serratia)
The steps and any description are KEGG's general ones. This genome's genes are matched to them by orthology.
Class: Metabolism > Lipid metabolism

## Reactions
- Palmitoyl-CoA => Hexadecanoic acid. Palmitoyl-CoA + H2O <=> CoA + Hexadecanoic acid (R01274, EC 3.1.2.2, 3.1.2.20, 3.1.2.-). Catalysed by acyl-CoA thioesterase I: tesA (FO014_04520); acyl-CoA thioesterase II: tesB (FO014_04775); acyl-CoA thioesterase: yciA (FO014_21060).
